Protoporphyrin-IX biosynthesis in Pyrus ussuriensis x Pyrus communis

Class: Porphyrin-containing compound metabolism. Proteins placed by automatic annotation (unreviewed entries).

Sub-pathway: 5-aminolevulinate from L-glutamyl-tRNA(Glu)
Step 1 of 2: glutamyl-tRNA reductase (EC 1.2.1.70). Genes: D8674_004304 (A0A5N5FJI2), D8674_012815 (A0A5N5GMY4), D8674_033502 (A0A5N5HPI9)
  (S)-4-amino-5-oxopentanoate + tRNA(Glu) + NADP(+) = L-glutamyl-tRNA(Glu) + NADPH + H(+) [RHEA:12344]
Step 2 of 2: glutamate-1-semialdehyde 2,1-aminomutase (EC 5.4.3.8). Genes: D8674_012251 (A0A5N5G143), D8674_029389 (A0A5N5I3Z8)
  (S)-4-amino-5-oxopentanoate = 5-aminolevulinate [RHEA:14265]

Sub-pathway: coproporphyrinogen-III from 5-aminolevulinate
Step 1 of 4: porphobilinogen synthase (EC 4.2.1.24). Genes: D8674_033958 (A0A5N5HR32)
  2 5-aminolevulinate = porphobilinogen + 2 H2O + H(+) [RHEA:24064]
Step 3 of 4: uroporphyrinogen-III synthase (EC 4.2.1.75). Genes: D8674_015226 (A0A5N5GW36), D8674_034506 (A0A5N5HTZ1)
  hydroxymethylbilane = uroporphyrinogen III + H2O [RHEA:18965]
Step 4 of 4: uroporphyrinogen decarboxylase (EC 4.1.1.37). Genes: D8674_031826 (A0A5N5F032), D8674_005262 (A0A5N5FR26), D8674_022589 (A0A5N5GQ38)
  uroporphyrinogen III + 4 H(+) = coproporphyrinogen III + 4 CO2 [RHEA:19865]

Sub-pathway: protoporphyrinogen-IX from coproporphyrinogen-III (O2 route)
Step 1 of 1: coproporphyrinogen oxidase (EC 1.3.3.3). Genes: D8674_018872 (A0A5N5GBE0), D8674_035658 (A0A5N5GIG1)
  coproporphyrinogen III + O2 + 2 H(+) = protoporphyrinogen IX + 2 CO2 + 2 H2O [RHEA:18257]

Sub-pathway: protoporphyrin-IX from protoporphyrinogen-IX
Step 1 of 1: protoporphyrinogen oxidase (EC 1.3.3.4). Genes: D8674_041134 (A0A5N5FL97), D8674_034551 (A0A5N5G9U8)
  protoporphyrinogen IX + 3 O2 = protoporphyrin IX + 3 H2O2 [RHEA:25576]

Not placed at a step:
Other members. Genes: D8674_014698 (A0A5N5GTB4), D8674_014636 (A0A5N5GUE3), D8674_015714 (A0A5N5HLA4)
